A KEGG organism pathway
Organism: Psychrobacter arcticus (Prokaryotes > Bacteria > other Gammaproteobacteria > Psychrobacter)
Genes are placed on KEGG's reference pathway by orthology. The organism may not use every step.

Reactions
- L-Tyrosine => L-Tyrosyl-tRNA(Tyr). ATP + L-Tyrosine + tRNA(Tyr) <=> AMP + Diphosphate + L-Tyrosyl-tRNA(Tyr) (R02918, EC 6.1.1.1). Catalysed by tyrosyl-tRNA synthetase: tyrS (Psyc_1970).
- L-Alanine => L-Alanyl-tRNA. ATP + L-Alanine + tRNA(Ala) <=> AMP + Diphosphate + L-Alanyl-tRNA (R03038, EC 6.1.1.7). Catalysed by alanyl-tRNA synthetase: alaS (Psyc_1460).
- L-Arginine => L-Arginyl-tRNA(Arg). ATP + L-Arginine + tRNA(Arg) <=> AMP + Diphosphate + L-Arginyl-tRNA(Arg) (R03646, EC 6.1.1.19). Catalysed by arginyl-tRNA synthetase: argS (Psyc_1946).
- L-Asparaginyl-tRNA(Asn) => L-Aspartyl-tRNA(Asn). L-Asparaginyl-tRNA(Asn) + L-Glutamate + Orthophosphate + ADP <=> L-Aspartyl-tRNA(Asn) + L-Glutamine + ATP + H2O (R04212, EC 6.3.5.6). Catalysed by aspartyl-tRNA(Asn)/glutamyl-tRNA(Gln) amidotransferase subunit A: gatA (Psyc_0481); aspartyl-tRNA(Asn)/glutamyl-tRNA(Gln) amidotransferase subunit B: gatB (Psyc_0480); aspartyl-tRNA(Asn)/glutamyl-tRNA(Gln) amidotransferase subunit C: gatC (Psyc_0482).
- L-Cysteine => L-Cysteinyl-tRNA(Cys). ATP + L-Cysteine + tRNA(Cys) <=> AMP + Diphosphate + L-Cysteinyl-tRNA(Cys) (R03650, EC 6.1.1.16). Catalysed by cysteinyl-tRNA synthetase: cysS (Psyc_1361).
- L-Glutamine => Glutaminyl-tRNA. ATP + L-Glutamine + tRNA(Gln) <=> AMP + Diphosphate + Glutaminyl-tRNA (R03652, EC 6.1.1.18). Catalysed by glutaminyl-tRNA synthetase: glnS (Psyc_0694).
- Glutaminyl-tRNA => L-Glutamyl-tRNA(Gln). Glutaminyl-tRNA + L-Glutamate + Orthophosphate + ADP <=> L-Glutamyl-tRNA(Gln) + L-Glutamine + ATP + H2O (R03905, EC 6.3.5.7). Catalysed by aspartyl-tRNA(Asn)/glutamyl-tRNA(Gln) amidotransferase subunit A: gatA; aspartyl-tRNA(Asn)/glutamyl-tRNA(Gln) amidotransferase subunit B: gatB; aspartyl-tRNA(Asn)/glutamyl-tRNA(Gln) amidotransferase subunit C: gatC.
- Glycine => Glycyl-tRNA(Gly). ATP + Glycine + tRNA(Gly) <=> AMP + Diphosphate + Glycyl-tRNA(Gly) (R03654, EC 6.1.1.14). Catalysed by glycyl-tRNA synthetase alpha chain: glyQ (Psyc_1774); glycyl-tRNA synthetase beta chain: glyS (Psyc_1773).
- L-Histidine => L-Histidyl-tRNA(His). ATP + L-Histidine + tRNA(His) <=> AMP + Diphosphate + L-Histidyl-tRNA(His) (R03655, EC 6.1.1.21). Catalysed by histidyl-tRNA synthetase: hisS (Psyc_0683).
- L-Isoleucine => L-Isoleucyl-tRNA(Ile). ATP + L-Isoleucine + tRNA(Ile) <=> AMP + Diphosphate + L-Isoleucyl-tRNA(Ile) (R03656, EC 6.1.1.5). Catalysed by isoleucyl-tRNA synthetase: ileS (Psyc_0364).
- L-Leucine => L-Leucyl-tRNA. ATP + L-Leucine + tRNA(Leu) <=> AMP + Diphosphate + L-Leucyl-tRNA (R03657, EC 6.1.1.4). Catalysed by leucyl-tRNA synthetase: leuS (Psyc_0576).
- L-Lysine => L-Lysyl-tRNA. ATP + L-Lysine + tRNA(Lys) <=> AMP + Diphosphate + L-Lysyl-tRNA (R03658, EC 6.1.1.6). Catalysed by lysyl-tRNA synthetase, class II: lysS (Psyc_1054).
- L-Methionine => L-Methionyl-tRNA. ATP + L-Methionine + tRNA(Met) <=> AMP + Diphosphate + L-Methionyl-tRNA (R03659, EC 6.1.1.10). Catalysed by methionyl-tRNA synthetase: metG (Psyc_1432).
- L-Methionyl-tRNA + 10-Formyltetrahydrofolate <=> Tetrahydrofolate + N-Formylmethionyl-tRNA (R03940, EC 2.1.2.9). Catalysed by methionyl-tRNA formyltransferase: Psyc_0659, fmt (Psyc_2139).
- L-Phenylalanine => L-Phenylalanyl-tRNA(Phe). ATP + L-Phenylalanine + tRNA(Phe) <=> AMP + Diphosphate + L-Phenylalanyl-tRNA(Phe) (R03660, EC 6.1.1.20). Catalysed by phenylalanyl-tRNA synthetase alpha chain: pheS (Psyc_1996); phenylalanyl-tRNA synthetase beta chain: pheT (Psyc_1995).
- L-Proline => L-Prolyl-tRNA(Pro). ATP + L-Proline + tRNA(Pro) <=> AMP + Diphosphate + L-Prolyl-tRNA(Pro) (R03661, EC 6.1.1.15). Catalysed by prolyl-tRNA synthetase: proS (Psyc_0429).
- L-Serine => L-Seryl-tRNA(Ser). ATP + L-Serine + tRNA(Ser) <=> AMP + Diphosphate + L-Seryl-tRNA(Ser) (R03662, EC 6.1.1.11). Catalysed by seryl-tRNA synthetase: serS (Psyc_1618).
- L-Threonine => L-Threonyl-tRNA(Thr). ATP + L-Threonine + tRNA(Thr) <=> AMP + Diphosphate + L-Threonyl-tRNA(Thr) (R03663, EC 6.1.1.3). Catalysed by threonyl-tRNA synthetase: thrS (Psyc_2098).
- L-Tryptophan => L-Tryptophanyl-tRNA(Trp). ATP + L-Tryptophan + tRNA(Trp) <=> AMP + Diphosphate + L-Tryptophanyl-tRNA(Trp) (R03664, EC 6.1.1.2). Catalysed by tryptophanyl-tRNA synthetase: trpS (Psyc_1568).
- L-Valine => L-Valyl-tRNA(Val). ATP + L-Valine + tRNA(Val) <=> AMP + Diphosphate + L-Valyl-tRNA(Val) (R03665, EC 6.1.1.9). Catalysed by valyl-tRNA synthetase: valS (Psyc_1850).
- L-Aspartate => L-Aspartyl-tRNA(Asp). tRNA(Asp) + L-Aspartate + ATP <=> L-Aspartyl-tRNA(Asp) + Diphosphate + AMP (R05577, EC 6.1.1.12). Catalysed by aspartyl-tRNA synthetase: aspS (Psyc_1203).
- L-Glutamate => L-Glutamyl-tRNA(Glu). tRNA(Glu) + L-Glutamate + ATP <=> L-Glutamyl-tRNA(Glu) + Diphosphate + AMP (R05578, EC 6.1.1.17). Catalysed by glutamyl-tRNA synthetase: gltX (Psyc_2057).
- L-Serine => L-Seryl-tRNA(Sec). ATP + L-Serine + tRNA(Sec) <=> AMP + Diphosphate + L-Seryl-tRNA(Sec) (R08218, EC 6.1.1.11). Catalysed by seryl-tRNA synthetase: serS.

Other genes on the map
- Psyc_R0020: tRNA-Ala [K14218]
- Psyc_R0048: tRNA-Ala [K14218]
- Psyc_R0052: tRNA-Ala [K14218]
- Psyc_R0056: tRNA-Ala [K14218]
- Psyc_R0061: tRNA-Ala [K14218]
- Psyc_R0004: tRNA-Arg [K14219]
- Psyc_R0008: tRNA-Arg [K14219]
- Psyc_R0016: tRNA-Arg [K14219]
- Psyc_R0032: tRNA-Arg [K14219]
- Psyc_R0027: tRNA-Asn [K14220]
- Psyc_R0041: tRNA-Asn [K14220]
- Psyc_R0026: tRNA-Asp [K14221]
- Psyc_R0039: tRNA-Asp [K14221]
- Psyc_R0034: tRNA-Cys [K14222]
- Psyc_R0005: tRNA-Gln [K14223]
- Psyc_R0006: tRNA-Gln [K14223]
- Psyc_R0043: tRNA-Glu [K14224]
- Psyc_R0053: tRNA-Glu [K14224]
- Psyc_R0014: tRNA-Gly [K14225]
- Psyc_R0028: tRNA-Gly [K14225]
- Psyc_R0044: tRNA-Gly [K14225]
- Psyc_R0009: tRNA-His [K14226]
- Psyc_R0019: tRNA-Ile [K14227]
- Psyc_R0049: tRNA-Ile [K14227]
- Psyc_R0057: tRNA-Ile [K14227]
- Psyc_R0062: tRNA-Ile [K14227]
- Psyc_R0001: tRNA-Leu [K14228]
- Psyc_R0029: tRNA-Leu [K14228]
- Psyc_R0035: tRNA-Leu [K14228]
- Psyc_R0037: tRNA-Leu [K14228]
- Psyc_R0023: tRNA-Lys [K14229]
- Psyc_R0024: tRNA-Lys [K14229]
- Psyc_R0002: tRNA-Met [K14230]
- Psyc_R0011: tRNA-Met [K14230]
- Psyc_R0031: pseudogene [K14230]
- Psyc_R0033: tRNA-Met [K14230]
- Psyc_R0064: tRNA-Phe [K14231]
- Psyc_R0007: tRNA-Pro [K14232]
- Psyc_R0017: tRNA-Pro [K14232]
- Psyc_R0003: tRNA-Ser [K14233]
- Psyc_R0042: tRNA-Ser [K14233]
- Psyc_R0051: tRNA-Ser [K14233]
- Psyc_R0012: tRNA-Thr [K14234]
- Psyc_R0015: tRNA-Thr [K14234]
- Psyc_R0045: tRNA-Trp [K14235]
- Psyc_R0013: tRNA-Tyr [K14236]
- Psyc_R0025: tRNA-Val [K14237]
- Psyc_R0038: tRNA-Val [K14237]
- Psyc_R0040: tRNA-Val [K14237]

The pathway described above: Aminoacyl-tRNA biosynthesis - Psychrobacter arcticus
KEGG pathway par00970
Class: Genetic Information Processing > Translation
